Organism: Hapsidospora chrysogenum ATCC 11550. Proteins placed by automatic annotation (unreviewed entries).

Sub-pathway: L-alpha-aminoadipate from 2-oxoglutarate
Step 1 of 5: homocitrate synthase (EC 2.3.3.14). Genes: ACRE_035290 (A0A086T8D6)
  acetyl-CoA + 2-oxoglutarate + H2O = (2R)-homocitrate + CoA + H(+) [RHEA:12929]
Step 3 of 5: homoaconitate hydratase (EC 4.2.1.36). Genes: ACRE_015870 (A0A086TE64)
  (2R,3S)-homoisocitrate = cis-homoaconitate + H2O [RHEA:15485]

Sub-pathway: L-lysine from L-alpha-aminoadipate (fungal route)
Step 1 of 3: L-2-aminoadipate reductase (EC 1.2.1.95); L-aminoadipate-semialdehyde dehydrogenase (EC 1.2.1.31). Genes: ACRE_075110 (A0A086SXD9)
  (S)-2-amino-6-oxohexanoate + AMP + diphosphate + NADP(+) = L-2-aminoadipate + NADPH + ATP + H(+) [RHEA:46936]
  (S)-2-amino-6-oxohexanoate + NADP(+) + H2O = L-2-aminoadipate + NADPH + 2 H(+) [RHEA:12304]
  (S)-2-amino-6-oxohexanoate + NAD(+) + H2O = L-2-aminoadipate + NADH + 2 H(+) [RHEA:12308]
Step 3 of 3: saccharopine dehydrogenase (NAD(+), L-lysine-forming) (EC 1.5.1.7). Genes: ACRE_031790 (A0A086T9J5)
  L-saccharopine + NAD(+) + H2O = L-lysine + 2-oxoglutarate + NADH + H(+) [RHEA:12440]

Pathway: L-lysine biosynthesis via AAA pathway (amino-acid biosynthesis) in Hapsidospora chrysogenum ATCC 11550.
